Organism: Galdieria sulphuraria
Source: MapMan bin assignment (Mercator4 X4, Ensembl Plants 39)

Hexose transporter (1):
- Gasu_04230 (MFS transporter, SP family, sugar:H+ symporter)

MapMan bin: Solute transport > carrier-mediated transport > MFS superfamily > SP family
Identifier: 24.2.2.1
Parent bin: Solute transport > carrier-mediated transport > MFS superfamily
Child terms with annotated genes: Solute transport > carrier-mediated transport > MFS superfamily > SP family > hexose transporter (VGT-type) (1)
